EMBL GEMs Sphingomonas jaspsi DSM 18422: Cysteine Metabolism
Organism: Sphingomonas jaspsi DSM 18422
13 reactions and 17 genes.
The model file names no subsystems; reactions are grouped by the subsystem or pathway that their identifiers have in BiGG, VMH, KEGG or MetaCyc, so a group may be only a fragment of its pathway.

1. Alanyl aminopeptidase (cys-gly) (AMPTASECG), EC 3.4.13.18
   Cys-Gly + H2O → L-Cysteine + Glycine  (cytosol)
   Genes: WP_037499151.1 or WP_037500010.1 or WP_037501460.1 or WP_037501777.1

2. Cysteine synthase  Thiosulfate (AHSERL4), EC 2.5.1.47, 2.5.1.49, 4.2.99.8
   O-Acetyl-L-serine + Reduced thioredoxin + Thiosulfate ⇌ Acetate + L-Cysteine + H+ + Sulfite + Oxidized thioredoxin  (cytosol)
   Genes: WP_037502037.1

3. Cysteine Desulfhydrase (CYSDS), EC 4.4.1.8
   L-Cysteine + H2O → Hydrogen sulfide + Ammonium + Pyruvate  (cytosol)
   Genes: WP_037499187.1 or WP_037501566.1

4. Cysteine synthase (CYSS), EC 2.5.1.65
   O-Acetyl-L-serine + Hydrogen sulfide → Acetate + L-Cysteine + H+  (cytosol)
   Genes: WP_037502037.1 or WP_037502799.1

5. Cysteine desulfurase (CYSDSF)
   L-Cysteine → L-Alanine + Sulfur  (cytosol)
   Genes: WP_037501460.1

6. Cysteine synthase (CYSS_2), EC 2.5.1.47, 2.5.1.65
   O-Acetyl-L-serine + Hydrogen sulfide → Acetate + L-Cysteine  (cytosol)
   Genes: WP_037502037.1

7. Sulfate adenyltransferase (SADT2), EC 2.7.7.4
   ATP + GTP + H2O + Sulfate → Adenosine 5'-phosphosulfate + GDP + Phosphate + Diphosphate  (cytosol)
   Genes: WP_037499783.1

8. Adenylyl-sulfate kinase (ADSK), EC 2.7.1.25
   Adenosine 5'-phosphosulfate + ATP → ADP + H+ + 3'-Phosphoadenylyl sulfate  (cytosol)
   Genes: WP_051504199.1

9. Phosphoadenylyl-sulfate reductase (thioredoxin) (PAPSR), EC 1.8.4.8
   3'-Phosphoadenylyl sulfate + Reduced thioredoxin → 2 H+ + Adenosine 3',5'-bisphosphate + Sulfite + Oxidized thioredoxin  (cytosol)
   Genes: WP_037501595.1

10. 3',5'-bisphosphate nucleotidase (BPNT), EC 3.1.3.7
   H2O + Adenosine 3',5'-bisphosphate → AMP + Phosphate  (cytosol)
   Genes: WP_037501145.1 or WP_051504407.1

11. Phosphoadenylyl-sulfate reductase (glutaredoxin) (PAPSR2), EC 1.8.4.8
   Glutaredoxin (reduced) + 3'-Phosphoadenylyl sulfate → Glutaredoxin (oxidized) + 2 H+ + Adenosine 3',5'-bisphosphate + Sulfite  (cytosol)
   Genes: WP_037500476.1 or WP_037502276.1

12. Serine O-acetyltransferase (SERAT), EC 2.3.1.30
   Acetyl-CoA + L-Serine ⇌ O-Acetyl-L-serine + CoA  (cytosol)
   Genes: WP_037498942.1 or WP_037502187.1

13. O-acetyl-L-serine sulfhydrylase (SLCYSS), EC 2.5.1.47
   O-Acetyl-L-serine + Thiosulfate → Acetate + S-Sulfo-L-cysteine  (cytosol)
   Genes: WP_037502037.1